Organism: Chitinophaga barathri. Proteins placed by automatic annotation (unreviewed entries).

Sub-pathway: L-alanine and anthranilate from L-kynurenine
Step 1 of 1: kynureninase (EC 3.7.1.3). Genes: kynU (EG028_05165, A0A3N4MGL0)
  L-kynurenine + H2O = anthranilate + L-alanine + H(+) [RHEA:16813]
  3-hydroxy-L-kynurenine + H2O = 3-hydroxyanthranilate + L-alanine + H(+) [RHEA:25143]

Pathway: L-kynurenine degradation (amino-acid degradation) in Chitinophaga barathri.
